Anaplerotic Reactions in Paracoccus sanguinis DSM 29303
Subsystem of EMBL GEMs Paracoccus sanguinis DSM 29303, a genome-scale metabolic model of Paracoccus sanguinis DSM 29303. It holds 5 reactions and 7 genes.
The model file names no subsystems; reactions are grouped by the subsystem or pathway that their identifiers have in BiGG, VMH, KEGG or MetaCyc, so a group may be only a fragment of its pathway.

1. Malate synthase (MALS), EC 2.3.3.9
   Acetyl-CoA + Glyoxylate + H2O => CoA + H+ + L-Malate  (cytosol)
   Genes: WP_036735312.1

2. Malic enzyme (NADP) (ME2), EC 1.1.1.40
   L-Malate + NADP+ => CO2 + NADPH + Pyruvate  (cytosol)
   Genes: WP_036734503.1 or WP_036735821.1

3. Inorganic diphosphatase (PPA), EC 3.6.1.1
   H2O + Diphosphate => H+ + 2 Phosphate  (cytosol)
   Genes: WP_036731278.1 or WP_036731290.1 or WP_036735795.1

4. Inorganic triphosphatase (PPA2), EC 3.6.1.25
   H2O + Inorganic triphosphate => H+ + Phosphate + Diphosphate  (cytosol)
   Genes: WP_036731290.1 or WP_036735795.1

5. Phosphoenolpyruvate carboxykinase (PPCK), EC 4.1.1.49
   ATP + Oxaloacetate => ADP + CO2 + Phosphoenolpyruvate  (cytosol)
   Genes: WP_036701921.1

Genes: WP_036735312.1, WP_036734503.1, WP_036735821.1, WP_036731278.1, WP_036731290.1, WP_036735795.1, WP_036701921.1